# Arginine biosynthesis - Paraglaciecola psychrophila
KEGG pathway gps00220
Organism: Paraglaciecola psychrophila (Prokaryotes > Bacteria > other Gammaproteobacteria > Paraglaciecola)
Projected from a reference pathway through KEGG orthologs, so not all of it need apply to this organism.
Class: Metabolism > Amino acid metabolism

[Ornithine biosynthesis, glutamate => ornithine (module M00028, complete in this genome)]
Step 1: L-Glutamate => N-Acetyl-L-glutamate. Acetyl-CoA + L-Glutamate <=> CoA + N-Acetyl-L-glutamate (R00259, EC 2.3.1.1). Catalysed by amino-acid N-acetyltransferase: C427_4548.
Step 2: N-Acetyl-L-glutamate => N-Acetyl-L-glutamate 5-phosphate. ATP + N-Acetyl-L-glutamate <=> ADP + N-Acetyl-L-glutamate 5-phosphate (R02649, EC 2.7.2.8). Catalysed by acetylglutamate kinase: C427_4544.
Step 3: N-Acetyl-L-glutamate 5-phosphate => N-Acetyl-L-glutamate 5-semialdehyde. N-Acetyl-L-glutamate 5-semialdehyde + Orthophosphate + NADP+ <=> N-Acetyl-L-glutamate 5-phosphate + NADPH + H+ (R03443, EC 1.2.1.38). Catalysed by N-acetyl-gamma-glutamyl-phosphate reductase: argC (C427_4543).
Step 4: N-Acetyl-L-glutamate 5-semialdehyde => N-Acetylornithine. N-Acetylornithine + 2-Oxoglutarate <=> N-Acetyl-L-glutamate 5-semialdehyde + L-Glutamate (R02283, EC 2.6.1.11). Catalysed by acetylornithine/N-succinyldiaminopimelate aminotransferase: argD (C427_5050).
Step 5: N-Acetylornithine => L-Ornithine. N-Acetylornithine + H2O <=> Acetate + L-Ornithine (R00669, EC 3.5.1.16). Catalysed by acetylornithine deacetylase: C427_4541.

[Arginine biosynthesis, ornithine => arginine (module M00844, complete in this genome)]
Step 1: Carbamoyl phosphate + L-Ornithine => L-Citrulline. Carbamoyl phosphate + L-Ornithine <=> Orthophosphate + L-Citrulline (R01398, EC 2.1.3.3). Catalysed by ornithine carbamoyltransferase: C427_4545.
Step 2: L-Citrulline + L-Aspartate => N-(L-Arginino)succinate. ATP + L-Citrulline + L-Aspartate <=> AMP + Diphosphate + N-(L-Arginino)succinate (R01954, EC 6.3.4.5). Catalysed by argininosuccinate synthase: C427_4546.
Step 3: N-(L-Arginino)succinate => L-Arginine + Fumarate. N-(L-Arginino)succinate <=> Fumarate + L-Arginine (R01086, EC 4.3.2.1). Catalysed by argininosuccinate lyase: C427_4547.

[Ornithine-ammonia cycle (module M00978, partly present)]
Step 1: Ammonia => L-Glutamine. ATP + L-Glutamate + Ammonia <=> ADP + Orthophosphate + L-Glutamine (R00253, EC 6.3.1.2). Catalysed by glutamine synthetase: C427_0133, C427_1345.
Step 2: L-Glutamine => Carbamoyl phosphate. 2 ATP + L-Glutamine + HCO3- + H2O <=> 2 ADP + Orthophosphate + L-Glutamate + Carbamoyl phosphate (R00575, EC 6.3.5.5). Catalysed by carbamoyl-phosphate synthase large subunit: carB (C427_3152); carbamoyl-phosphate synthase small subunit: C427_3153.
Step 3: Carbamoyl phosphate => L-Citrulline. Reaction R01398 (C427_4545), as in step 1 of module M00844.
Step 4: L-Citrulline => N-(L-Arginino)succinate. Reaction R01954 (C427_4546), as in step 2 of module M00844.
Step 5: N-(L-Arginino)succinate => L-Arginine. Reaction R01086 (C427_4547), as in step 3 of module M00844.
Step 6: L-Arginine => CO2 + Ammonia. Reaction R13308. No gene is listed for this step.

[Further reactions]
- N-Acetyl-L-citrulline => L-Citrulline. N-Acetyl-L-citrulline + H2O <=> Acetate + L-Citrulline (R09107, EC 3.5.1.16). Catalysed by acetylornithine deacetylase: C427_4541.
- L-Glutamate <=> Ammonia. L-Glutamate + NAD+ + H2O <=> 2-Oxoglutarate + Ammonia + NADH + H+ (R00243, EC 1.4.1.2). Catalysed by glutamate dehydrogenase: C427_2924.
- L-Glutamate <=> Ammonia. L-Glutamate + NADP+ + H2O <=> 2-Oxoglutarate + Ammonia + NADPH + H+ (R00248, EC 1.4.1.4). Catalysed by glutamate dehydrogenase (NADP+): C427_1109.
- L-Glutamine => Ammonia. L-Glutamine + H2O <=> L-Glutamate + Ammonia (R00256, EC 3.5.1.2, 6.3.5.5). Catalysed by glutaminase: C427_0050; carbamoyl-phosphate synthase large subunit: carB; carbamoyl-phosphate synthase small subunit: C427_3153.
- Urea => Ammonia + HCO3-. Urea + 2 H2O <=> HCO3- + 2 Ammonia (R13420, EC 3.5.1.5). Catalysed by urease subunit alpha: ureC (C427_5558); urease subunit beta: C427_5557; urease subunit gamma: ureA (C427_5556).
- 2-Oxoglutarate => L-Glutamate. L-Alanine + 2-Oxoglutarate <=> Pyruvate + L-Glutamate (R00258, EC 2.6.1.2). Catalysed by alanine-synthesizing transaminase: C427_2819.
- 2-Oxoglutarate => L-Glutamate. L-Aspartate + 2-Oxoglutarate <=> Oxaloacetate + L-Glutamate (R00355, EC 2.6.1.1). Catalysed by aspartate aminotransferase: C427_2452.

[Modules complete in this genome]
- Ornithine biosynthesis, glutamate => ornithine (M00028)
- Arginine biosynthesis, ornithine => arginine (M00844)
